Organism: Rhodospirillum centenum SW. Proteins placed by automatic annotation (unreviewed entries).

Sub-pathway: glycolate from 2-phosphoglycolate
Step 1 of 1: phosphoglycolate phosphatase (EC 3.1.3.18). Genes: cbbZC (RC1_1595, B6INA1), cbbZ (RC1_4069, B6IYN4)
  2-phosphoglycolate + H2O = glycolate + phosphate [RHEA:14369]

Pathway: glycolate biosynthesis (organic acid metabolism) in Rhodospirillum centenum SW.
